# Pentose and glucuronate interconversions - Panicum hallii (Hall's panicgrass)
KEGG pathway phai00040
Organism: Panicum hallii (Hall's panicgrass) (Eukaryotes > Plants > Monocots > Grass family)
Derived from the reference map by orthology, which does not show that the pathway is active here.
Class: Metabolism > Carbohydrate metabolism

Pectin degradation (module M00081, complete in this genome)
1. Pectin => Pectate. Pectin + n H2O <=> n Methanol + Pectate (R02362, EC 3.1.1.11). Catalysed by pectinesterase: 112877288, 112877299, 112879701, 112881354, 112881547, 112885239, 112885576, 112886478, 112891849, 112892457, 112892700, 112892759, 112893110, 112893653, 112894694, 112901572, 112902813.
2. Pectate => Digalacturonate. Pectate + H2O <=> Digalacturonate + Pectate (R02360, EC 3.2.1.15). Catalysed by polygalacturonase: 112873805, 112877693, 112885518, 112885519, 112892309, 112892839, 112901455.
3. Digalacturonate => D-Galacturonate. Digalacturonate + H2O <=> 2 D-Galacturonate (R07413, EC 3.2.1.67). Catalysed by galacturan 1,4-alpha-galacturonidase: 112874824, 112889170, 112889173, 112890677, 112890682, 112890726, 112890732, 112891143, 112895021, 112898578, 112898588.

UDP-GlcA biosynthesis, myo-inositol => GlcA => UDP-GlcA (module M00994, complete in this genome)
1. myo-Inositol => D-Glucuronate. myo-Inositol + Oxygen <=> D-Glucuronate + H2O (R01184, EC 1.13.99.1). Catalysed by inositol oxygenase: 112891179.
2. D-Glucuronate <=> D-Glucuronate 1-phosphate. ATP + D-Glucuronate <=> ADP + D-Glucuronate 1-phosphate (R01476, EC 2.7.1.43). Catalysed by glucuronokinase: 112893630.
3. D-Glucuronate 1-phosphate <=> UDP-glucuronate. UTP + D-Glucuronate 1-phosphate <=> Diphosphate + UDP-glucuronate (R01381, EC 2.7.7.64). Catalysed by UDP-sugar pyrophosphorylase: 112888690.

Further reactions
* UDP-glucose <=> UDP-glucuronate. UDP-glucose + H2O + 2 NAD+ <=> UDP-glucuronate + 2 NADH + 2 H+ (R00286, EC 1.1.1.22). Catalysed by UDPglucose 6-dehydrogenase: 112874773, 112876487, 112876618, 112882065, 112896969.
* D-Glucuronate <=> L-Gulonate. L-Gulonate + NADP+ <=> D-Glucuronate + NADPH + H+ (R01481, EC 1.1.1.2). Catalysed by alcohol dehydrogenase (NADP+): 112884122, 112884123, 112884612, 112887771, 112892997, 112892998, 112892999, 112895028.
* Xylitol <=> D-Xylulose. Xylitol + NAD+ <=> D-Xylulose + NADH + H+ (R01896, EC 1.1.1.14). Catalysed by L-iditol 2-dehydrogenase: 112896924.
* D-Xylulose <=> D-Xylulose 5-phosphate. ATP + D-Xylulose <=> ADP + D-Xylulose 5-phosphate (R01639, EC 2.7.1.17). Catalysed by xylulokinase: 112883105, 112883898.
* D-Glucose 1-phosphate => UDP-glucose. UTP + D-Glucose 1-phosphate <=> Diphosphate + UDP-glucose (R00289, EC 2.7.7.64, 2.7.7.9). Catalysed by UTP--glucose-1-phosphate uridylyltransferase: 112879062, 112882698; UDP-sugar pyrophosphorylase: 112888690.
* D-Xylose <=> D-Xylulose (R01432, EC 5.3.1.5). Catalysed by xylose isomerase: 112882020.
* Pectate => D-Galacturonate. Pectate + H2O <=> D-Galacturonate + Pectate (R01982, EC 3.2.1.15, 3.2.1.67). Catalysed by polygalacturonase: 112873805, 112877693, 112885518, 112885519, 112892309, 112892839, 112901455; galacturan 1,4-alpha-galacturonidase: 112874824, 112889170, 112889173, 112890677, 112890682, 112890726, 112890732, 112891143, 112895021, 112898578, 112898588.
* Pectate => 4-(4-Deoxy-alpha-D-gluc-4-enuronosyl)-D-galacturonate. Pectate <=> 4-(4-Deoxy-alpha-D-gluc-4-enuronosyl)-D-galacturonate + Pectate (R02361, EC 4.2.2.2). Catalysed by pectate lyase: 112877417, 112885511, 112886328, 112889886, 112889947, 112891731, 112898464, 112901235, 112902295.
* D-Ribulose 5-phosphate <=> D-Xylulose 5-phosphate (R01529, EC 5.1.3.1). Catalysed by ribulose-phosphate 3-epimerase: 112874341, 112879825.
* D-Ribulose <=> D-Ribulose 5-phosphate. ATP + D-Ribulose <=> ADP + D-Ribulose 5-phosphate (R01526, EC 2.7.1.47). Catalysed by D-ribulokinase: 112886017; D-ribulokinase: 112881539.

Other genes on the map
* 112886353: probable polygalacturonase At1g80170 isoform X1

Modules complete in this genome
* Pectin degradation (M00081)
* UDP-GlcA biosynthesis, myo-inositol => GlcA => UDP-GlcA (M00994)
